Organism: Pisum sativum
Source: MapMan bin assignment (PLAZA 5.0)

Genes assigned to this bin (1):
- Psat6g208680

MapMan bin: Lipid metabolism > lipid degradation > fatty acid degradation > peroxisomal long-chain acyl-CoA synthetase (LACS6/7)
Identifier: 5.7.3.1
Parent bin: Lipid metabolism > lipid degradation > fatty acid degradation
